Organism: Lupinus albus
Source: MapMan bin assignment (PLAZA 5.0)

Substrate-to-CDC48 bridging factor (4):
Lalb_Chr18g0056591 Lalb_Chr20g0118961 Lalb_Chr17g0347331 Lalb_Chr15g0087761

MapMan bin: Protein homeostasis > ubiquitin-proteasome system > membrane-associated protein degradation > inner nuclear membrane-associated protein degradation (INMAD)
Identifier: 19.2.4.5
Parent bin: Protein homeostasis > ubiquitin-proteasome system > membrane-associated protein degradation
Child terms with annotated genes: Protein homeostasis > ubiquitin-proteasome system > membrane-associated protein degradation > inner nuclear membrane-associated protein degradation (INMAD) > substrate-to-CDC48 bridging factor (PUX3/4/5) (4)
